Organism: Setaria italica
Source: MapMan bin assignment (PLAZA 5.0)

Genes assigned to this bin (1):
- Seita.4G217700

MapMan bin: RNA biosynthesis > DNA-dependent RNA polymerase (Pol) complexes > Pol I catalytic components > subunit 1
Identifier: 15.1.1.1
Parent bin: RNA biosynthesis > DNA-dependent RNA polymerase (Pol) complexes > Pol I catalytic components
